One subsystem of AGORA2 Vibrio harveyi 1DA3, a genome-scale metabolic model of Vibrio harveyi 1DA3, version 2.01: 10 reactions and 18 genes.

reaction | equation | compartment | EC | gene rule | PMID
Acetoacetyl Coenzyme A:Acetate Coa-Transferase | Acetoacetate + ATP + CoA => Acetoacetyl-CoA + AMP + Diphosphate | cytosol | 6.2.1.16 | Vibrio_harveyi_1DA3__.RAST.CDS.780 or ((Vibrio_harveyi_1DA3__.RAST.CDS.1284 or Vibrio_harveyi_1DA3__.RAST.CDS.4058 or Vibrio_harveyi_1DA3__.RAST.CDS.2659 or Vibrio_harveyi_1DA3__.RAST.CDS.3788 or Vibrio_harveyi_1DA3__.RAST.CDS.4249) and unknown gene) | -
2-Oxobutanoate formate lyase | 2-Oxobutanoate + CoA => Formate + Propanoyl-CoA | cytosol | 2.3.1.54 | Vibrio_harveyi_1DA3__.RAST.CDS.4368 or Vibrio_harveyi_1DA3__.RAST.CDS.3581 or Vibrio_harveyi_1DA3__.RAST.CDS.2484 or Vibrio_harveyi_1DA3__.RAST.CDS.5197 | -
2-Methylcitrate Synthase | H2O + Oxaloacetate + Propanoyl-CoA => 2-methylcitrate(3-) + CoA + H+ | cytosol | 2.3.3.5 | Vibrio_harveyi_1DA3__.RAST.CDS.278 | -
2-methylcitrate dehydratase | 2-methylcitrate(3-) => (Z)-but-2-ene-1,2,3-tricarboxylate + H2O | cytosol | 4.2.1.79 | Vibrio_harveyi_1DA3__.RAST.CDS.277 | -
2-methylisocitrate dehydratase | (Z)-but-2-ene-1,2,3-tricarboxylate + H2O => (2S,3R)-3-hydroxybutane-1,2,3-tricarboxylate | cytosol | 4.2.1.99 | - | -
methylisocitrate lyase | (2S,3R)-3-hydroxybutane-1,2,3-tricarboxylate <=> Pyruvate + Succinate | cytosol | 4.1.3.30 | Vibrio_harveyi_1DA3__.RAST.CDS.279 | -
Phosphate acetyltransferase | phosphate + Propanoyl-CoA => CoA + Propanoyl phosphate | cytosol | 2.3.1.8 | Vibrio_harveyi_1DA3__.RAST.CDS.2465 | -
Propionate kinase | ADP + Propanoyl phosphate <=> ATP + Propionate | cytosol | 2.7.2.1 | Vibrio_harveyi_1DA3__.RAST.CDS.2464 or Vibrio_harveyi_1DA3__.RAST.CDS.1968 | -
Acetate Coenzyme A Ligase (ADP-Forming) | ATP + CoA + Propionate => ADP + phosphate + Propanoyl-CoA | cytosol | 6.2.1.13 | Vibrio_harveyi_1DA3__.RAST.CDS.274 and Vibrio_harveyi_1DA3__.RAST.CDS.2038 | -
Acetyl Coenzyme A Synthase (Propionate) | ATP + CoA + Propionate => AMP + Propanoyl-CoA + Diphosphate | cytosol | 6.2.1.17 | Vibrio_harveyi_1DA3__.RAST.CDS.274 | -

Subsystem: Propanoate metabolism